Gluconeogenesis in Methylophilales bacterium HTCC2181

Class: Carbohydrate biosynthesis. Proteins placed by automatic annotation (unreviewed entries).

Member: pyruvate, water dikinase (EC 2.7.9.2). Genes: MB2181_04195 (A0P6T6)
  pyruvate + ATP + H2O = phosphoenolpyruvate + AMP + phosphate + 2 H(+) [RHEA:11364]
Member: glucose-6-phosphate isomerase (EC 5.3.1.9). Genes: pgi (MB2181_04675, A0P732)
  alpha-D-glucose 6-phosphate = beta-D-fructose 6-phosphate [RHEA:11816]
Member: triose-phosphate isomerase (EC 5.3.1.1). Genes: tpiA (MB2181_05495, A0P7J6)
  D-glyceraldehyde 3-phosphate = dihydroxyacetone phosphate [RHEA:18585]
